Arginine and proline metabolism in Streptococcus vaginalis
Subsystem of 2748301.3 (emmamglass/ProbioticsAndWomensHealth), a genome-scale metabolic model of Streptococcus vaginalis. It holds 14 reactions and 21 genes.
The model file names no subsystems; reactions are grouped by the subsystem or pathway that their identifiers have in BiGG, VMH, KEGG or MetaCyc, so a group may be only a fragment of its pathway.
The model names genes by KEGG entries, such as lagg:B0E33_10030. These are probably homologs, not this organism's own genes.

1. 4-Guanidinobutanamide amidohydrolase (rxn38142_c), EC 3.5.1.4
   4-Guanidinobutanamide + H2O -> 4-Guanidinobutanoate + NH3  (cytosol)
   Genes: lagg:B0E33_10030 or vei:Veis_0353 or fbt:D770_25305 or gmo:NCTC11323_00329

2. Carbamoyl-phosphate:L-ornithine carbamoyltransferase (rxn28051_c), EC 2.1.3.3
   Ornithine + Carbamoylphosphate -> Citrulline + Phosphate + H+  (cytosol)
   Genes: sanc:SANR_0573

3. Amino-Acid N-Acetyltransferase (rxn33610_c), EC 2.3.1.1
   Acetyl-CoA + L-Glutamate -> N-Acetyl-L-glutamate + CoA + H+  (cytosol)
   Genes: vas:GT360_16340 or sans:DK43_01160 or pye:A6J80_13645 or swo:Swol_2174 or sang:SAIN_1664

4. Acetyl-Coa:Putrescine N-Acetyltransferase (rxn00855_c), EC 2.3.1.57
   Putrescine + Acetyl-CoA -> N-Acetylputrescine + CoA + H+  (cytosol)
   Genes: hdl:HALDL1_16270 or apv:Apar_1167 or hme:HFX_1972

5. ATP-L-glutamate 5-phosphotransferase (rxn38123_c), EC 2.7.2.11
   ATP + L-Glutamate <-> L-Glutamyl 5-phosphate + ADP  (cytosol)
   Genes: spei:EHW89_03655

6. Glutamate-5-Semialdehyde Dehydrogenase, Glyoxysome (rxn34567_c), EC 1.2.1.41
   NADPH + H+ + L-Glutamyl 5-phosphate -> L-Glutamate5-semialdehyde + NADP + Phosphate  (cytosol)
   Genes: spei:EHW89_03660

7. Creatinine amidohydrolase (rxn01374_c), EC 3.5.2.10
   Creatinine + H2O <-> Creatine  (cytosol)
   Genes: crs:FQB35_12790

8. L-Ornithine Ammonia-Lyase (Cyclizing; L-Proline-Forming) (rxn00471_c), EC 4.3.1.12
   Ornithine -> L-Proline + NH3  (cytosol)
   Genes: car:cauri_1343

9. 1-pyrroline-5-carboxylate reductase (rxn38909_c), EC 1.5.1.2
   NADP + L-Proline <-> 1-Pyrroline-5-carboxylate + NADPH + 2 H+  (cytosol)
   Genes: spei:EHW89_03665 or fpla:A4U99_07255

10. 1-pyrroline-5-carboxylate reductase (rxn38910_c), EC 1.5.1.2
   NAD + L-Proline <-> NADH + 2 H+ + 1-Pyrroline-5-carboxylate  (cytosol)
   Genes: spei:EHW89_03665 or fpla:A4U99_07255

11. HPROa (rxn30397_c), EC 1.5.1.2
   trans-4-Hydroxy-L-proline + NAD <-> 3-Hydroxy-L-1-pyrroline-5-carboxylate + NADH + 2 H+  (cytosol)
   Genes: spei:EHW89_03665 or fpla:A4U99_07255

12. L-hydroxyproline dehydrogenase (NADP) (rxn30398_c), EC 1.5.1.2
   NADP + trans-4-Hydroxy-L-proline <-> NADPH + 2 H+ + 3-Hydroxy-L-1-pyrroline-5-carboxylate  (cytosol)
   Genes: spei:EHW89_03665 or fpla:A4U99_07255

13. Urea-1-carboxylate amidohydrolase (rxn00002_c), EC 3.5.1.54
   Allophanate + H2O + 3 H+ -> 2 CO2 + 2 NH3  (cytosol)
   Genes: ndp:E2C04_14660

14. ARGININE-DEIMINASE-RXN (rxn33448_c), EC 3.5.3.6
   L-Arginine + H2O -> NH3 + Citrulline  (cytosol)
   Genes: sang:SAIN_0554

Genes: lagg:B0E33_10030, vei:Veis_0353, fbt:D770_25305, gmo:NCTC11323_00329, sanc:SANR_0573, vas:GT360_16340, sans:DK43_01160, pye:A6J80_13645, swo:Swol_2174, sang:SAIN_1664, hdl:HALDL1_16270, apv:Apar_1167, hme:HFX_1972, spei:EHW89_03655, crs:FQB35_12790, car:cauri_1343, spei:EHW89_03660, spei:EHW89_03665, fpla:A4U99_07255, ndp:E2C04_14660, sang:SAIN_0554